Amino sugar and nucleotide sugar metabolism - Paremcibacter congregatus
KEGG pathway ecog00520
Organism: Paremcibacter congregatus (Prokaryotes > Bacteria > Alphaproteobacteria > Paremcibacter)
Derived from the reference map by orthology, which does not show that the pathway is active here.
Class: Metabolism > Carbohydrate metabolism

[UDP-MurNAc biosynthesis, Fru-6P => UDP-MurNAc (module M00995, complete in this genome)]
(1) D-Fructose 6-phosphate => D-Glucosamine 6-phosphate. L-Glutamine + D-Fructose 6-phosphate <=> L-Glutamate + D-Glucosamine 6-phosphate (R00768, EC 2.6.1.16). Catalysed by glutamine---fructose-6-phosphate transaminase (isomerizing): FIV45_02415, glmS (FIV45_06995), FIV45_17080.
(2) D-Glucosamine 6-phosphate <=> alpha-D-Glucosamine 1-phosphate. alpha-D-Glucosamine 1-phosphate <=> D-Glucosamine 6-phosphate (R02060, EC 5.4.2.10). Catalysed by phosphoglucosamine mutase: FIV45_05265.
(3) alpha-D-Glucosamine 1-phosphate => N-Acetyl-alpha-D-glucosamine 1-phosphate. Acetyl-CoA + alpha-D-Glucosamine 1-phosphate <=> CoA + N-Acetyl-alpha-D-glucosamine 1-phosphate (R05332, EC 2.3.1.157). Catalysed by bifunctional UDP-N-acetylglucosamine pyrophosphorylase / glucosamine-1-phosphate N-acetyltransferase: glmU (FIV45_06990).
(4) N-Acetyl-alpha-D-glucosamine 1-phosphate => UDP-N-acetyl-alpha-D-glucosamine. UTP + N-Acetyl-alpha-D-glucosamine 1-phosphate <=> Diphosphate + UDP-N-acetyl-alpha-D-glucosamine (R00416, EC 2.7.7.23). Catalysed by bifunctional UDP-N-acetylglucosamine pyrophosphorylase / glucosamine-1-phosphate N-acetyltransferase: glmU.
(5) UDP-N-acetyl-alpha-D-glucosamine => UDP-N-acetyl-3-(1-carboxyvinyl)-D-glucosamine. Phosphoenolpyruvate + UDP-N-acetyl-alpha-D-glucosamine <=> UDP-N-acetyl-3-(1-carboxyvinyl)-D-glucosamine + Orthophosphate (R00660, EC 2.5.1.7). Catalysed by UDP-N-acetylglucosamine 1-carboxyvinyltransferase: murA (FIV45_12710).
(6) UDP-N-acetyl-3-(1-carboxyvinyl)-D-glucosamine => UDP-N-acetylmuramate. UDP-N-acetylmuramate + NAD+ <=> UDP-N-acetyl-3-(1-carboxyvinyl)-D-glucosamine + NADH + H+ (R03191, EC 1.3.1.98). Catalysed by UDP-N-acetylmuramate dehydrogenase: murB (FIV45_04365). Alternatively: UDP-N-acetylmuramate + NADP+ <=> UDP-N-acetyl-3-(1-carboxyvinyl)-D-glucosamine + NADPH + H+ (R03192, EC 1.3.1.98). Catalysed by UDP-N-acetylmuramate dehydrogenase: murB.

[GDP-Man biosynthesis, Fru-6P => GDP-Man (module M01000, complete in this genome)]
(1) D-Fructose 6-phosphate <=> D-Mannose 6-phosphate. D-Mannose 6-phosphate <=> D-Fructose 6-phosphate (R00772, EC 5.3.1.8). Catalysed by mannose-6-phosphate isomerase: FIV45_05390.
(2) D-Mannose 6-phosphate <=> D-Mannose 1-phosphate (R01818, EC 5.4.2.8). Catalysed by phosphomannomutase: cpsG (FIV45_06115), FIV45_08710, FIV45_12050.
(3) D-Mannose 1-phosphate <=> GDP-mannose. GTP + D-Mannose 1-phosphate <=> Diphosphate + GDP-mannose (R00885, EC 2.7.7.13). Catalysed by mannose-1-phosphate guanylyltransferase: FIV45_06280.

[UDP-MurNAc biosynthesis, anhMurNAc => UDP-MurNAc (module M00996, partly present)]
(1) 1,6-Anhydro-N-acetyl-beta-muramate => N-Acetylmuramic acid 6-phosphate. ATP + 1,6-Anhydro-N-acetyl-beta-muramate + H2O <=> ADP + N-Acetylmuramic acid 6-phosphate (R12755, EC 2.7.1.170). Catalysed by anhydro-N-acetylmuramic acid kinase: FIV45_08415, FIV45_17095.
(2) N-Acetylmuramic acid 6-phosphate => N-Acetylmuramate. Reaction R11785. No gene is listed for this step.
(3) N-Acetylmuramate => N-Acetylmuramic acid alpha-1-phosphate. N-Acetylmuramate + ATP <=> N-Acetylmuramic acid alpha-1-phosphate + ADP (R11024, EC 2.7.1.221). Catalysed by N-acetylmuramate 1-kinase: FIV45_00980.
(4) N-Acetylmuramic acid alpha-1-phosphate => UDP-N-acetylmuramate. Reaction R11025. No gene is listed for this step.

[Further reactions]
alpha-D-Glucose => alpha-D-Glucose 6-phosphate. ATP + alpha-D-Glucose <=> ADP + alpha-D-Glucose 6-phosphate (R01786, EC 2.7.1.2). Catalysed by glucokinase: glk (FIV45_02285), glk (FIV45_02320).
UDP-glucuronate <=> UDP-D-galacturonate (R01385, EC 5.1.3.6). Catalysed by UDP-glucuronate 4-epimerase: FIV45_06185.
UDP-glucose <=> UDP-alpha-D-galactose (R00291, EC 5.1.3.2). Catalysed by UDP-glucose 4-epimerase: galE (FIV45_13045).
UDP-N-acetyl-alpha-D-glucosamine <=> UDP-N-acetyl-D-mannosamine (R00420, EC 5.1.3.14). Catalysed by UDP-N-acetylglucosamine 2-epimerase (non-hydrolysing): FIV45_04820, FIV45_06835.
N-Acetyl-D-glucosamine 6-phosphate => D-Glucosamine 6-phosphate. N-Acetyl-D-glucosamine 6-phosphate + H2O <=> D-Glucosamine 6-phosphate + Acetate (R02059, EC 3.5.1.25). Catalysed by N-acetylglucosamine-6-phosphate deacetylase: nagA (FIV45_02420), nagA (FIV45_17085).
N-Acetyl-D-glucosamine => N-Acetyl-alpha-D-glucosamine 1-phosphate. N-Acetyl-D-glucosamine + ATP <=> N-Acetyl-alpha-D-glucosamine 1-phosphate + ADP (R08968, EC 2.7.1.162, 2.7.1.-). Catalysed by N-acetylmuramate 1-kinase: FIV45_00980.
D-Glucosamine => D-Glucosamine 6-phosphate. ATP + D-Glucosamine <=> ADP + D-Glucosamine 6-phosphate (R01961, EC 2.7.1.8). Catalysed by glucosamine kinase: FIV45_02410, FIV45_17090.
Chitobiose => N-Acetyl-D-glucosamine. Chitobiose + H2O <=> 2 N-Acetyl-D-glucosamine (R00022, EC 3.2.1.52). Catalysed by beta-N-acetylhexosaminidase: nagZ (FIV45_08885), FIV45_17100, nagZ (FIV45_17110); hexosaminidase: FIV45_02350.
N-Acetylmuramic acid 6-phosphate <=> N-Acetyl-D-glucosamine 6-phosphate. (R)-Lactate + N-Acetyl-D-glucosamine 6-phosphate <=> N-Acetylmuramic acid 6-phosphate + H2O (R08555, EC 4.2.1.126). Catalysed by N-acetylmuramic acid 6-phosphate etherase: FIV45_17065.
alpha-D-Glucose 6-phosphate <=> beta-D-Fructose 6-phosphate (R02740, EC 5.3.1.9). Catalysed by glucose-6-phosphate isomerase: FIV45_02345, FIV45_12115.
alpha-D-Glucose 6-phosphate <=> D-Fructose 6-phosphate (R13199, EC 5.3.1.9). Catalysed by glucose-6-phosphate isomerase: FIV45_02345, FIV45_12115.
D-Mannose => D-Mannose 6-phosphate. Protein N(pi)-phospho-L-histidine + D-Mannose <=> Protein histidine + D-Mannose 6-phosphate (R02630, EC 2.7.1.191). Catalysed by mannose PTS system EIIA component: FIV45_00955.
D-Fructose => D-Fructose 6-phosphate. ATP + D-Fructose <=> ADP + D-Fructose 6-phosphate (R00760, EC 2.7.1.4). Catalysed by fructokinase: FIV45_03305, FIV45_12060.

[Compounds on the reference map, across all species]
UDP-glucose; D-Glucose; UDP-N-acetyl-alpha-D-glucosamine; UDP-alpha-D-galactose; D-Fructose 6-phosphate; D-Fructose; GDP-mannose; D-Glucose 1-phosphate; CMP-N-acetylneuraminate; N-Acetyl-D-glucosamine; D-Mannose; UDP-glucuronate; D-Xylose; UDP-D-xylose; D-Glucuronate; UDP-N-acetyl-D-galactosamine; D-Arabinose; L-Arabinose; alpha-D-Glucose; N-Acetylneuraminate; D-Mannose 6-phosphate; GDP-L-fucose; D-Glucosamine; D-Galacturonate; D-Glucosamine 6-phosphate; N-Acetyl-D-glucosamine 6-phosphate; GDP-glucose; alpha-D-Galactose 1-phosphate; Chitin; ADP-glucose; CDP-glucose; UDP-D-galacturonate; D-Mannose 1-phosphate; N-Acetyl-D-mannosamine; alpha-D-Glucose 6-phosphate; Pectin; Chitosan; UDP-L-arabinose; GDP-D-mannuronate; alpha-D-Galactose; Ferricytochrome b5; Ferrocytochrome b5; L-Fucose; UDP-N-acetylmuramate; N-Acetyl-D-galactosamine; UDP-N-acetyl-D-mannosamine; CDP-4-dehydro-6-deoxy-D-glucose; GDP-4-dehydro-6-deoxy-D-mannose; UDP-apiose; Chitobiose; CDP-abequose; UDP-L-rhamnose; GDP-L-galactose; 1,4-beta-D-Xylan; Arabinan; N-Acetylmuramate; GDP-6-deoxy-D-talose; L-Fucose 1-phosphate; GDP-6-deoxy-D-mannose; N-Glycoloyl-neuraminate; CDP-3,6-dideoxy-D-glucose; CDP-3,6-dideoxy-D-mannose; CMP-N-glycoloylneuraminate; UDP-alpha-D-galactofuranose; beta-L-Arabinose 1-phosphate; 1-Phospho-alpha-D-galacturonate; UDP-4-dehydro-6-deoxy-D-glucose; N-Acetyl-D-mannosamine 6-phosphate; CDP-4-dehydro-3,6-dideoxy-D-glucose; N-Acetyl-alpha-D-glucosamine 1-phosphate; UDP-N-acetyl-2-amino-2-deoxy-D-glucuronate; UDP-2-acetamido-4-dehydro-2,6-dideoxyglucose; UDP-2-acetamido-4-amino-2,4,6-trideoxy-alpha-D-glucose; UDP-N-acetyl-3-(1-carboxyvinyl)-D-glucosamine; D-Glucuronate 1-phosphate; D-Glucosaminide; alpha-D-Glucosamine 1-phosphate; UDP-N-acetyl-D-mannosaminouronate; N-Acetylneuraminate 9-phosphate; D-Galactosamine 6-phosphate; UDP-6-sulfoquinovose; UDP-N-acetyl-D-galactosaminuronic acid; GDP-L-gulose; UDP-L-Ara4N; UDP-L-Ara4FN; UDP-L-Ara4O; Undecaprenyl phosphate alpha-L-Ara4FN; Undecaprenyl phosphate alpha-L-Ara4N; alpha-D-Arabinopyranose 1-phosphate; N-Acetylmuramic acid 6-phosphate; GDP-D-arabinopyranose; CDP-4-dehydro-3,6-dideoxy-D-glucose epimer; CDP-ascarylose; UDP-4-keto-rhamnose; N-Acetyl-alpha-D-galactosamine 1-phosphate; UDP-L-arabinofuranose; UDP-2,3-diacetamido-2,3-dideoxy-alpha-D-glucuronate; UDP-2,3-diacetamido-2,3-dideoxy-alpha-D-mannuronate; 1,6-Anhydro-N-acetyl-beta-muramate; UDP-2-acetamido-2,6-dideoxy-beta-L-arabino-hexos-4-ulose; UDP-4-amino-4,6-dideoxy-N-acetyl-beta-L-altrosamine; UDP-2,4-bis(acetamido)-2,4,6-trideoxy-beta-L-altropyranose; 2,4-Bis(acetamido)-2,4,6-trideoxy-beta-L-altropyranose; Pseudaminic acid; CMP-pseudaminic acid; UDP-N,N'-diacetylbacillosamine; UDP-2-acetamido-3-amino-2,3-dideoxy-alpha-D-glucuronate; UDP-2-acetamido-2-deoxy-alpha-D-ribo-hex-3-uluronate; N,N'-Diacetyllegionaminate; CMP-N,N'-diacetyllegionaminate; 2,4-Diacetamido-2,4,6-trideoxy-D-mannopyranose; GDP-4-amino-4,6-dideoxy-alpha-D-mannose; GDP-4-acetamido-4,6-dideoxy-alpha-D-mannose; 3-Deoxy-D-glycero-D-galacto-non-2-ulopyranosonate; N-Acetylmuramic acid alpha-1-phosphate; 3-Deoxy-D-glycero-D-galacto-non-2-ulopyranosonate 9-phosphate; CMP-3-deoxy-D-glycero-D-galacto-non-2-ulopyranosonate; alpha-D-Galactosamine 1-phosphate

[Modules complete in this genome]
UDP-GlcNAc biosynthesis, prokaryotes, Fru-6P => UDP-GlcNAc (M00909)
UDP-MurNAc biosynthesis, Fru-6P => UDP-MurNAc (M00995)
GDP-Man biosynthesis, Fru-6P => GDP-Man (M01000)

[Related pathways]
Glycolysis / Gluconeogenesis; Pentose and glucuronate interconversions; Fructose and mannose metabolism; Galactose metabolism; Ascorbate and aldarate metabolism; Starch and sucrose metabolism; Peptidoglycan biosynthesis
